MapMan bin: Photosynthesis > photorespiration > aminotransferase activities > serine-glyoxylate transaminase
Species: Allium sativum
Database: MapMan bin assignment (PLAZA 5.0)
Identifier: 1.3.3.2
Parent bin: Photosynthesis > photorespiration > aminotransferase activities

Genes assigned to this bin (1):
- Asa8G03062
